Malonyl-CoA biosynthesis in Brevundimonas bullata

Class: Lipid metabolism. Proteins placed by automatic annotation (unreviewed entries).

Sub-pathway: malonyl-CoA from acetyl-CoA
Step 1 of 1: biotin carboxylase (EC 6.3.4.14). Genes: HNP32_001080 (A0A7W7N3G7)
  N(6)-biotinyl-L-lysyl-[protein] + hydrogencarbonate + ATP = N(6)-carboxybiotinyl-L-lysyl-[protein] + ADP + phosphate + H(+) [RHEA:13501]
Step 1 of 1: acetyl-CoA carboxytransferase (EC 2.1.3.15). Genes: accD (HNP32_001798, A0A7W7IPA8), accA (HNP32_003255, A0A7W7ISP1)
  N(6)-carboxybiotinyl-L-lysyl-[protein] + acetyl-CoA = N(6)-biotinyl-L-lysyl-[protein] + malonyl-CoA [RHEA:54728]
